Tetrahydrofolate interconversion in Acetobacterium woodii DSM 1030

Class: One-carbon metabolism. Proteins placed by automatic annotation (unreviewed entries).

Member: glycine hydroxymethyltransferase (EC 2.1.2.1). Genes: glyA (Awo_c14260, H6LFB0)
  (6R)-5,10-methylene-5,6,7,8-tetrahydrofolate + glycine + H2O = (6S)-5,6,7,8-tetrahydrofolate + L-serine [RHEA:15481]
Member: methylenetetrahydrofolate reductase (NADH) (EC 1.5.1.54); methylenetetrahydrofolate reductase [NAD(P)H] (EC 1.5.1.20). Genes: metF (Awo_c09310, H6LBX9)
  (6S)-5-methyl-5,6,7,8-tetrahydrofolate + NAD(+) = (6R)-5,10-methylene-5,6,7,8-tetrahydrofolate + NADH + H(+) [RHEA:19821]
Member: formate--tetrahydrofolate ligase (EC 6.3.4.3). Genes: fhs2 (Awo_c08040, H6LB46), fhs1 (Awo_c09260, H6LBX4)
  (6S)-5,6,7,8-tetrahydrofolate + formate + ATP = (6R)-10-formyltetrahydrofolate + ADP + phosphate [RHEA:20221]
Member: methenyltetrahydrofolate cyclohydrolase (EC 3.5.4.9); methylenetetrahydrofolate dehydrogenase (NADP(+)) (EC 1.5.1.5). Genes: folD (Awo_c09280, H6LBX6)
  (6R)-5,10-methenyltetrahydrofolate + H2O = (6R)-10-formyltetrahydrofolate + H(+) [RHEA:23700]
  (6R)-5,10-methylene-5,6,7,8-tetrahydrofolate + NADP(+) = (6R)-5,10-methenyltetrahydrofolate + NADPH [RHEA:22812]
